Triacylglycerol biosynthesis in Pengzhenrongella frigida

Class: Glycerolipid metabolism. Proteins placed by automatic annotation (unreviewed entries).

Member: diacylglycerol O-acyltransferase (EC 2.3.1.20). Genes: EUA98_03675 (A0A4Q5N2F1)
  an acyl-CoA + a 1,2-diacyl-sn-glycerol = a triacyl-sn-glycerol + CoA [RHEA:10868]
